A pathway in Gallus gallus.

Interactions:
- OSMR {Y861} leads to SHC1 {P}
- OSMR {Y861} leads to PTK2B {P} (dashed line)
- OSMR {Y861} leads to STAT5A {Y699} (dashed line)
- PTK2B {P} leads to TGFB1I1
- TGFB1I1 leads to Cytoskeleton reorganization (dashed line)
- IL6ST {Y759} leads to PTPN11 {Y580, Y542} (dashed line)
- vesicle -- Ligand
- JAK3 {Y980} leads to STAT3 {S727, Y705} (dashed line)
- JAK3 {Y980} leads to PIK3R1 (dashed line)
- JAK3 {Y980} leads to STAT1 {Y701} (dashed line)
- STAT3 {S727, Y705} leads to (PRKCH {P}, PRKCE {P}, PRKCB {P}, PRKCA {P}, PRKCD {P}) (dashed line)
- STAT3 {S727, Y705} leads to STAT3 {Y705}
- STAT3 {Y705} leads to STAT3 [nucleus] (dashed line)
- PIK3R1 leads to AKT1 {T308, S473} (dashed line)
- PIK3R1 leads to (PRKCH {P}, PRKCE {P}, PRKCB {P}, PRKCA {P}, PRKCD {P}) (dashed line)
- AKT1 {T308, S473} leads to STAT3 {Y705} (dashed line)
- AKT1 {T308, S473} leads to RPS6 {S236, S235} (dashed line)
- AKT1 {T308, S473} leads to RELA (dashed line)
- RELA leads to RELA {P} [nucleus] (dashed line)
- RELA {P} [nucleus] leads to CYR61 RNA [nucleus]
- STAT1 {Y701} leads to STAT1 {Y701}
- STAT1 {Y701} leads to STAT3 {Y705}
- STAT1 {Y701} leads to STAT1 [nucleus] (dashed line)
- TYK2 {Y1054, Y1055} leads to IL6ST {Y782}
- TYK2 {Y1054, Y1055} leads to RAF1 {S338} (dashed line)
- IL6ST {Y782} -- IL6ST {Y782}
- IL6ST {Y782} leads to JAK2 {Y1007}
- IL6ST {Y782} leads to SRC {Y419} + JAK1 {Y1022, Y1023}
- JAK2 {Y1007} leads to IL6ST {Y782}
- JAK2 {Y1007} leads to GRB2
- JAK2 {Y1007} leads to SHC1 {P}
- JAK2 {Y1007} leads to STAT3 {S727, Y705} (dashed line)
- JAK2 {Y1007} leads to CASP3 (dashed line)
- GRB2 leads to SHC1 {P}
- GRB2 leads to SOS1
- SOS1 leads to H-RAS {GTP} (dashed line)
- H-RAS {GTP} leads to RAF1 {S338}
- RAF1 {S338} leads to MAP2K1 {S218} (dashed line)
- SRC {Y419} leads to STAT3 {S727, Y705}
- SOCS3 inhibits JAK1 {Y1022, Y1023}
- JAK1 {Y1022, Y1023} leads to IL6ST {Y782}
- JAK1 {Y1022, Y1023} leads to IRS1 {P} (dashed line)
- JAK1 {Y1022, Y1023} leads to STAT3 {S727, Y705} (dashed line)
- JAK1 {Y1022, Y1023} leads to RAF1 {S338} (dashed line)
- JAK1 {Y1022, Y1023} leads to STAT5A {Y699} (dashed line)
- JAK1 {Y1022, Y1023} leads to MAPK14 {Y180, Y182} (dashed line)
- JAK1 {Y1022, Y1023} leads to MAPK8 {T183, Y185} (dashed line)
- IRS1 {P} leads to PIK3R1
- STAT5A leads to STAT5A [nucleus] (dashed line)
- CASP7 leads to Apoptosis in (dashed line)
- MAP2K2 {S222, S226} leads to MAPK3 {Y185, Y187} (dashed line)
- NFKBIA {Ub, P} leads to RELA
- MAPK3 {Y204, Y202} leads to MAPK3 {Y185, Y187} [nucleus] (dashed line)
- MAPK3 {Y185, Y187} [nucleus] -> VEGFA [nucleus] (transcription/translation) (dashed line)
- MAPK3 {Y185, Y187} [nucleus] -> EGR1 RNA [nucleus] (transcription/translation) (dashed line)
- EGR1 RNA [nucleus] leads to Increase in proliferation [nucleus] (dashed line)
- NFKB1 leads to NFKB1 [nucleus] (dashed line)
- NFKB1 [nucleus] -> (MMP13 RNA, MMP3 RNA, TIMP3 RNA) (transcription/translation)
- (MMP13 RNA, MMP3 RNA, TIMP3 RNA) leads to Cartilage degradation [nucleus] (dashed line)
- PIAS3 [nucleus] inhibits STAT3 [nucleus]
- STAT5A {Y699} [nucleus] leads to Sensitization of osteosarcoma cells to apoptosis [nucleus] (dashed line)
- STAT3 {Y705} [nucleus] leads to CDKN1B [nucleus] (dashed line)
- STAT3 {Y705} [nucleus] leads to RELA {P} [nucleus] (dashed line)
- STAT3 {Y705} [nucleus] -> VEGFA [nucleus] (transcription/translation)
- STAT1 {Y701} [nucleus] -> CCL2 RNA [nucleus] (transcription/translation) (this step -> (MMP13 RNA, MMP3 RNA, TIMP3 RNA) (transcription/translation))
- STAT3 {Y705} [nucleus] leads to FOS [nucleus]
- FOS [nucleus] -> CCL2 RNA [nucleus] (transcription/translation)
- FOS [nucleus] -> (MMP13 RNA, MMP3 RNA, TIMP3 RNA) (transcription/translation)
- CDK2 [nucleus] leads to Growth inhibition in MCF-7 cells [nucleus] (dashed line)
- MAPK3 {Y204, Y202} [nucleus] leads to CEBPB {P} [nucleus] (dashed line)
- CEBPB {P} [nucleus] leads to EGR1 [nucleus]
- EGR1 [nucleus] -> LDLR RNA [nucleus] (transcription/translation)
- LDLR RNA [nucleus] leads to Regulation of blood cholesterol [nucleus] (dashed line)
- CREB1 {S133} [nucleus] -> CYR61 RNA [nucleus] (transcription/translation)
- JUND [nucleus] -> SERPINE1 RNA [nucleus] (transcription/translation)
- HIF1A [nucleus] leads to Plaque angiogenesis and destabilization in coronary artery and aortic smooth muscle cells [nucleus] (dashed line)
- MMP1 RNA [nucleus] leads to Regulation of osteoblast differentiation and activity [nucleus] (dashed line)
- TP53 RNA [nucleus] leads to Increase in proliferation [nucleus] (dashed line)
- Dissociation -- Dissociation

Also drawn, without a connecting line: CASP7; KRAS {GTP}; PRKCD {P}; PRKCA {P}; RICTOR; PRKCB {P}; MTOR; PRKCE {P}; PRKCH {P}; JUNB {P} [nucleus]; MMP3 RNA [nucleus]; MMP13 RNA [nucleus]; TIMP3 RNA [nucleus]

Genes and proteins (60): JUND, KRAS, MAPK9, MAPK8, MAP2K1, LIFR, JAK2, PRKCH, PRKCE, PRKCB, PRKCA, IL6ST, MAP2K2, STAT3, STAT1, HIF1A, JAK1, VEGFA, MAPK14, JAK3, TYK2, RELA, MAPK3, SOCS3, OSMR, PTPN11, PIAS3, STAT5A, CASP3, SOS1, GRB2, SHC1, IRS1, SRC, RAF1, H-RAS, PIK3R1, AKT1, FOS, TGFB1I1, PTK2B, CDK2, CDKN1B, CEBPB, RPS6, PRKCD, MTOR, MMP13, TP53, RICTOR, CREB1, CYR61, EGR1, LDLR, MMP1, MMP3, NFKB1, NFKBIA, TIMP3, CASP7

This is the pathway: Oncostatin M signaling
Organism: Gallus gallus. WikiPathways WP2374.
This pathway was inferred from Homo sapiens pathway WP2374.gpml (WP2374_r137995) with a 85.0% conversion rate.
Classified as: lung carcinoma; luminal epithelial cell of mammary gland; cortical cell of adrenal gland; osteosarcoma; osteoblast; oncostatin M signaling pathway; mammary gland epithelial cell; aortic smooth muscle cell; astrocyte

Oncostatin M (OSM) is a member of the multifunctional cytokine interleukin 6 (IL6) - type cytokine family. It is mainly produced in activated T lymphocytes, macrophages, monocytes, neutrophils, and microglial cells. OSM signaling is initiated by the interaction of the cytokine to either: the type I LIFR-gp130 receptor complex, or to the type II OSMR-gp130 receptor (O’Hara et al). The major downstream signaling pathways that are activated in OSM signaling are JAK/STAT, Ras/Raf/MAPK and PI3K pathways (Halfter, Halfter, Stross, Brantley). As the receptors lack intrinsic tyrosine kinase activity, associated JAKs (JAK1, JAK2, JAK3 and TYK2) phosphorylate OSM receptor complex and STATs (STAT1, STAT3, STAT5A, STAT5B, STAT6) (O’Hara, Fritz, Migita, Hintzen). Phosphorylated STATs form homodimeric complexes (STAT1, STAT3, STAT5B) or heterodimeric complex (STAT1-STAT3) and translocate to the nucleus. Once inside nucleus STAT proteins bind to regulatory elements in the promoter of OSM-responsive genes and regulate the gene expression (O’Hara, Halfter, Halfter, Hintzen). Alternatively, OSM induced phosphorylation of PTPN11, GRB2, SHC1, Ras/Raf molecules can bring about the activation of ERK1/2 signaling module (O’Hara). Oncostatin M -through ERK1/2 signaling module induces the phosphorylation of CEBPB, both CEBPB and EGR1 stimulates the transcription of genes involved in lipid metabolism (Zhang). Although OSM also causes induced phosphorylation in MAPK family members (MAPK8/9/14) the functional importance of this is at present not well understood (O’Hara, Li). OSM mediated signaling cascade is negatively regulated by JAK1 inhibition by SOCS3 and STAT3 inhibition by PIAS3 (Stross, Brantley, Chung). OSM also induces the activation of caspase family members (CASP3, CASP7, CASP9) through the JAK2 module and regulates apoptosis (Auernhammer, Tiffen, Chipoy). In osteosarcoma cells, OSM mediates apoptosis through a less understood STAT5B signaling module (Chipoy).

Diagram labels: Legend; mRNA; Protein; Enzyme complex; Activation; Transport; Induced catalysis; Induced activation; Adrenocortical Y-1 cells Mammary epithelial cells; Nucleus; MEK dependent; In human osteoblasts and U2OS cells; In astrocytes, adipose tissues, VSMCs, and in lung carcinoma
References:
- Fritz DK et al. (2006) Oncostatin-M up-regulates VCAM-1 and synergizes with IL-4 in eotaxin expression: involvement of STAT6. J Immunol. PMID 16547273
- Chipoy C et al. (2007) Sensitization of osteosarcoma cells to apoptosis by oncostatin M depends on STAT5 and p53. Oncogene. PMID 17471233
- Hintzen C et al. (2008) Box 2 region of the oncostatin M receptor determines specificity for recruitment of Janus kinases and STAT5 activation. J Biol Chem. PMID 18430728
- Halfter H et al. (2000) Activation of the Jak-Stat- and MAPK-pathways by oncostatin M is not sufficient to cause growth inhibition of human glioma cells. Brain Res Mol Brain Res. PMID 11038252
- Chung CD et al. (1997) Specific inhibition of Stat3 signal transduction by PIAS3. Science. PMID 9388184
- Li WQ et al. (2001) Oncostatin M-induced matrix metalloproteinase and tissue inhibitor of metalloproteinase-3 genes expression in chondrocytes requires Janus kinase/STAT signaling pathway. J Immunol. PMID 11207308
- Halfter H et al. (1999) Activation of Jak-Stat and MAPK2 pathways by oncostatin M leads to growth inhibition of human glioma cells. Mol Cell Biol Res Commun. PMID 10356359
- Tiffen PG et al. (2008) A dual role for oncostatin M signaling in the differentiation and death of mammary epithelial cells in vivo. Mol Endocrinol. PMID 18927239
- Brantley EC et al. (2008) Signal transducer and activator of transcription-3: a molecular hub for signaling pathways in gliomas. Mol Cancer Res. PMID 18505913
- Auernhammer CJ et al. (2004) The oncostatin M receptor/gp130 ligand murine oncostatin M induces apoptosis in adrenocortical Y-1 tumor cells. J Endocrinol. PMID 15012602
- Stross C et al. (2006) Oncostatin M receptor-mediated signal transduction is negatively regulated by SOCS3 through a receptor tyrosine-independent mechanism. J Biol Chem. PMID 16459330
- O'Hara KA et al. (2003) Oncostatin M: an interleukin-6-like cytokine relevant to airway remodelling and the pathogenesis of asthma. Clin Exp Allergy. PMID 12911774
- Migita K et al. (2011) CP690,550 inhibits oncostatin M-induced JAK/STAT signaling pathway in rheumatoid synoviocytes. Arthritis Res Ther. PMID 21548952
- Zhang F et al. (2003) Specific interaction of Egr1 and c/EBPbeta leads to the transcriptional activation of the human low density lipoprotein receptor gene. J Biol Chem. PMID 12947119